One subsystem of EMBL GEMs Pseudomonas azotifigens DSM 17556, a genome-scale metabolic model of Pseudomonas azotifigens DSM 17556: 3 reactions and 1 gene.
The model file names no subsystems; reactions are grouped by the subsystem or pathway that their identifiers have in BiGG, VMH, KEGG or MetaCyc, so a group may be only a fragment of its pathway.

1. Quinon:iron(III) oxidoreductase
   2 Fe3+ [extracellular space] + Ubiquinol [cytosol] -> 2 Fe2+ [extracellular space] + 2 H+ [extracellular space] + Ubiquinone [cytosol]

2. Cytochrome b Cytochrome c electron transfer
   Ferrocytochrome c C42H53FeN8O6S2 + Ferricytochrome c <-> Ferricytochrome b + Ferrocytochrome C  (cytosol)
   Genes: WP_028240887.1

3. Cytochrome b Menaquinone oxidoreductase
   Menaquinol 8 [cytosol] + 2 Ferricytochrome b [cytosol] -> Menaquinone 8 [cytosol] + 2 H+ [periplasm] + 2 Ferrocytochrome c C42H53FeN8O6S2 [cytosol]

Subsystem: Energy Metabolism